Organism: Candidatus Nitrospira nitrosa. Proteins placed by automatic annotation (unreviewed entries).

Sub-pathway: glycine from L-serine
Step 1 of 1: glycine hydroxymethyltransferase (EC 2.1.2.1). Genes: glyA (COMA1_20498, A0A0S4LGW7)
  (6R)-5,10-methylene-5,6,7,8-tetrahydrofolate + glycine + H2O = (6S)-5,6,7,8-tetrahydrofolate + L-serine [RHEA:15481]

Pathway: glycine biosynthesis (amino-acid biosynthesis) in Candidatus Nitrospira nitrosa.
